Tyrosine metabolism - Aureibaculum algae
KEGG pathway fbe00350
Organism: Aureibaculum algae (Prokaryotes > Bacteria > Bacteroidota > Aureibaculum)
The steps and any description are KEGG's general ones. This genome's genes are matched to them by orthology.
Class: Metabolism > Amino acid metabolism

Tyrosine degradation, tyrosine => homogentisate (module M00044, partly present)
Step 1: L-Tyrosine <=> 3-(4-Hydroxyphenyl)pyruvate. L-Tyrosine + 2-Oxoglutarate <=> 3-(4-Hydroxyphenyl)pyruvate + L-Glutamate (R00734, EC 2.6.1.1, 2.6.1.9). Catalysed by aspartate aminotransferase: FF125_06335, FF125_18075; histidinol-phosphate aminotransferase: hisC (FF125_12605).
Step 2: 3-(4-Hydroxyphenyl)pyruvate => Homogentisate. 3-(4-Hydroxyphenyl)pyruvate + Oxygen <=> Homogentisate + CO2 (R02521, EC 1.13.11.27). Catalysed by 4-hydroxyphenylpyruvate dioxygenase: hppD (FF125_14740).
Step 3: Homogentisate => 4-Maleylacetoacetate. Homogentisate + Oxygen <=> 4-Maleylacetoacetate (R02519, EC 1.13.11.5). Catalysed by homogentisate 1,2-dioxygenase: FF125_14745.
Step 4: 4-Maleylacetoacetate => 4-Fumarylacetoacetate. Reaction R03181. No gene is listed for this step.
Step 5: 4-Fumarylacetoacetate => Acetoacetate + Fumarate. Acetoacetate + Fumarate <=> 4-Fumarylacetoacetate + H2O (R01364, EC 3.7.1.2). Catalysed by fumarylacetoacetase: fahA (FF125_11990).

Further reactions
  3,4-Dihydroxy-L-phenylalanine => Dopamine. 3,4-Dihydroxy-L-phenylalanine <=> Dopamine + CO2 (R02080, EC 4.1.1.28). Catalysed by aromatic-L-amino-acid/L-tryptophan decarboxylase: FF125_05270, FF125_13515.
  L-Tyrosine => Tyramine. L-Tyrosine <=> Tyramine + CO2 (R00736, EC 4.1.1.28). Catalysed by aromatic-L-amino-acid/L-tryptophan decarboxylase: FF125_05270, FF125_13515.
  2,4-Dihydroxyhept-2-enedioate => Succinate semialdehyde. Succinate semialdehyde + Pyruvate <=> 2,4-Dihydroxyhept-2-enedioate (R01647, EC 4.1.2.52). Catalysed by 4-hydroxy-2-oxoheptanedioate aldolase: FF125_03885.
  Succinate semialdehyde => Succinate. Succinate semialdehyde + NAD+ + H2O <=> Succinate + NADH + H+ (R00713, EC 1.2.1.16). Catalysed by succinate-semialdehyde dehydrogenase / glutarate-semialdehyde dehydrogenase: FF125_03880, FF125_09030, FF125_11900.
  Succinate semialdehyde => Succinate. Succinate semialdehyde + NADP+ + H2O <=> Succinate + NADPH + H+ (R00714, EC 1.2.1.16, 1.2.1.79). Catalysed by succinate-semialdehyde dehydrogenase / glutarate-semialdehyde dehydrogenase: FF125_03880, FF125_09030, FF125_11900.
